Teichoic acid biosynthesis - Clostridium caseinilyticum
KEGG pathway ccak00552
Organism: Clostridium caseinilyticum (Prokaryotes > Bacteria > Clostridia > Clostridium)
Genes are placed on KEGG's reference pathway by orthology. The organism may not use every step.
Only part of this genome's gene assignments is listed here.
Class: Metabolism > Glycan biosynthesis and metabolism

[Reactions]
* D-Alanine + (DAG)1 (Glc)2 (GlcNAc)1 (Gro)2 (*)1 (P)2 => (Ala)1 (DAG)1 (Glc)2 (GlcNAc)1 (Gro)2 (*)1 (P)2. ATP + D-Alanine + G13185 <=> AMP + Diphosphate + G13186 (R12812, EC 6.1.1.13). Catalysed by D-alanine--poly(phosphoribitol) ligase subunit 1: dltA (ACFLKC_14730); D-alanine transfer protein: dltD (ACFLKC_14715); D-alanine--poly(phosphoribitol) ligase subunit 2: dltC (ACFLKC_14720).
* D-Alanine + (DAG)1 (Gal)2 (Glc)1 (Gro)2 (*)1 (P)2 => (Ala)1 (DAG)1 (Gal)2 (Glc)1 (Gro)2 (*)1 (P)2. ATP + D-Alanine + G13192 <=> AMP + Diphosphate + G13193 (R12904, EC 6.1.1.13). Catalysed by D-alanine--poly(phosphoribitol) ligase subunit 1: dltA; D-alanine transfer protein: dltD; D-alanine--poly(phosphoribitol) ligase subunit 2: dltC.
* D-Alanine + alpha-Glycosylated WTA => (Ala)1 (Glc)1 (GlcNAc)1 (Gro)2 (ManNAc)1 (*)1 (P)2 (PP-Und)1. ATP + D-Alanine + alpha-Glycosylated WTA <=> AMP + Diphosphate + G13180 (R12863, EC 6.1.1.13). Catalysed by D-alanine--poly(phosphoribitol) ligase subunit 1: dltA; D-alanine transfer protein: dltD; D-alanine--poly(phosphoribitol) ligase subunit 2: dltC.
* D-Alanine + beta-Glycosylated WTA => (Ala)1 (Glc)1 (GlcNAc)1 (Gro)1 (ManNAc)1 (Rib-ol)2 (*)1 (P)3 (PP-Und)1. ATP + D-Alanine + beta-Glycosylated WTA <=> AMP + Diphosphate + G13171 (R12867, EC 6.1.1.13). Catalysed by D-alanine--poly(phosphoribitol) ligase subunit 1: dltA; D-alanine transfer protein: dltD; D-alanine--poly(phosphoribitol) ligase subunit 2: dltC.
* D-Alanine + alpha-O-GlcNAcylated WTA => (Ala)1 (GlcNAc)2 (Gro)2 (ManNAc)1 (Rib-ol)1 (*)1 (P)3 (PP-Und)1. ATP + D-Alanine + alpha-O-GlcNAcylated WTA <=> AMP + Diphosphate + G13175 (R12871, EC 6.1.1.13). Catalysed by D-alanine--poly(phosphoribitol) ligase subunit 1: dltA; D-alanine transfer protein: dltD; D-alanine--poly(phosphoribitol) ligase subunit 2: dltC.
* D-Alanine + beta-O-GlcNAcylated WTA => (Ala)1 (GlcNAc)2 (Gro)2 (ManNAc)1 (Rib-ol)1 (*)1 (P)3 (PP-Und)1. ATP + D-Alanine + beta-O-GlcNAcylated WTA <=> AMP + Diphosphate + G13177 (R12873, EC 6.1.1.13). Catalysed by D-alanine--poly(phosphoribitol) ligase subunit 1: dltA; D-alanine transfer protein: dltD; D-alanine--poly(phosphoribitol) ligase subunit 2: dltC.
* D-Alanine + (GlcNAc)2 (Gro)2 (ManNAc)1 (Rib-ol)1 (*)1 (P)3 (PP-Und)1 => (Ala)1 (GlcNAc)2 (Gro)2 (ManNAc)1 (Rib-ol)1 (*)1 (P)3 (PP-Und)1. ATP + D-Alanine + G13178 <=> AMP + Diphosphate + G13179 (R12875, EC 6.1.1.13). Catalysed by D-alanine--poly(phosphoribitol) ligase subunit 1: dltA; D-alanine transfer protein: dltD; D-alanine--poly(phosphoribitol) ligase subunit 2: dltC.
* Phosphatidylglycerol + Glc2-DAG => GroP-Glc2DAG. Phosphatidylglycerol + Glc2-DAG <=> 1,2-Diacyl-sn-glycerol + GroP-Glc2DAG (R12900, EC 2.7.8.20). Catalysed by lipoteichoic acid synthase: ACFLKC_02885.
* Phosphatidylglycerol + GroP-Glc2DAG => Polyglycerolphosphate lipoteichoic acid. n Phosphatidylglycerol + GroP-Glc2DAG <=> n 1,2-Diacyl-sn-glycerol + Polyglycerolphosphate lipoteichoic acid (R12901). Catalysed by lipoteichoic acid synthase: ACFLKC_02885.
* Phosphatidylglycerol + GroP-Gal-Glc-DAG => Polyglycerolphosphate lipoteichoic acid. n Phosphatidylglycerol + GroP-Gal-Glc-DAG <=> n 1,2-Diacyl-sn-glycerol + Polyglycerolphosphate lipoteichoic acid (R12813). Catalysed by lipoteichoic acid synthase: ACFLKC_02885.
